Lipoprotein biosynthesis (N-acyl transfer) in Corallococcus interemptor

Class: Protein modification. Proteins placed by automatic annotation (unreviewed entries).

Member: apolipoprotein N-acyltransferase (EC 2.3.1.269). Genes: lnt (D7X96_32545, A0A3A8PWZ1)
  N-terminal S-1,2-diacyl-sn-glyceryl-L-cysteinyl-[lipoprotein] + a glycerophospholipid = N-acyl-S-1,2-diacyl-sn-glyceryl-L-cysteinyl-[lipoprotein] + a 2-acyl-sn-glycero-3-phospholipid + H(+) [RHEA:48228]
